Biotin biosynthesis in Natrinema altunense JCM 12890

Class: Cofactor biosynthesis. Proteins placed by automatic annotation (unreviewed entries).

Sub-pathway: biotin from 7,8-diaminononanoate
Step 1 of 2: dethiobiotin synthase (EC 6.3.3.3). Genes: bioD (C485_11483, L9ZH46)
  (7R,8S)-7,8-diammoniononanoate + CO2 + ATP = (4R,5S)-dethiobiotin + ADP + phosphate + 3 H(+) [RHEA:15805]
Step 2 of 2: biotin synthase (EC 2.8.1.6). Genes: bioB (C485_11498, L9ZKW6)
  (4R,5S)-dethiobiotin + (sulfur carrier)-SH + 2 reduced [2Fe-2S]-[ferredoxin] + 2 S-adenosyl-L-methionine = (sulfur carrier)-H + biotin + 2 5'-deoxyadenosine + 2 L-methionine + 2 oxidized [2Fe-2S]-[ferredoxin] [RHEA:22060]

Not placed at a step:
Member: 8-amino-7-oxononanoate carboxylating dehydrogenase (EC 2.6.1.121). Genes: bioU (C485_11493, L9ZJQ6)
  N(6)-[(2S,3R)-2-amino-8-carboxyoctan-3-yl]-L-lysyl-[protein] + CO2 + NADP(+) + H2O = (7R,8S)-8-amino-7-(carboxyamino)nonanoate + (S)-2-amino-6-oxohexanoyl-[protein] + NADPH + 3 H(+) [RHEA:63668]
  (8S)-8-amino-7-oxononanoate + L-lysyl-[protein] + NADPH + H(+) = N(6)-[(2S,3R)-2-amino-8-carboxyoctan-3-yl]-L-lysyl-[protein] + NADP(+) + H2O [RHEA:63664]
  (8S)-8-amino-7-oxononanoate + L-lysyl-[protein] + NADH + H(+) = N(6)-[(2S,3R)-2-amino-8-carboxyoctan-3-yl]-L-lysyl-[protein] + NAD(+) + H2O [RHEA:63672]
  (8S)-8-amino-7-oxononanoate + L-lysyl-[protein] + CO2 = (7R,8S)-8-amino-7-(carboxyamino)nonanoate + (S)-2-amino-6-oxohexanoyl-[protein] + 2 H(+) [RHEA:63660]
  N(6)-[(2S,3R)-2-amino-8-carboxyoctan-3-yl]-L-lysyl-[protein] + CO2 + NAD(+) + H2O = (7R,8S)-8-amino-7-(carboxyamino)nonanoate + (S)-2-amino-6-oxohexanoyl-[protein] + NADH + 3 H(+) [RHEA:63676]
